Pathway: Glycine, serine and threonine metabolism - Gluconobacter sphaericus
KEGG pathway gsp00260
Organism: Gluconobacter sphaericus (Prokaryotes > Bacteria > Alphaproteobacteria > Gluconobacter)
The steps and any description are KEGG's general ones. This genome's genes are matched to them by orthology.
Class: Metabolism > Amino acid metabolism

Threonine biosynthesis, aspartate => homoserine => threonine (module M00018, complete in this genome):
1) L-Aspartate => 4-Phospho-L-aspartate. ATP + L-Aspartate <=> ADP + 4-Phospho-L-aspartate (R00480, EC 2.7.2.4). Catalysed by aspartate kinase: IGS75_00190.
2) 4-Phospho-L-aspartate => L-Aspartate 4-semialdehyde. L-Aspartate 4-semialdehyde + Orthophosphate + NADP+ <=> 4-Phospho-L-aspartate + NADPH + H+ (R02291, EC 1.2.1.11). Catalysed by aspartate-semialdehyde dehydrogenase: IGS75_05315.
3) L-Aspartate 4-semialdehyde <=> L-Homoserine. L-Homoserine + NAD+ <=> L-Aspartate 4-semialdehyde + NADH + H+ (R01773, EC 1.1.1.3). Catalysed by homoserine dehydrogenase: IGS75_09050. Alternatively: L-Homoserine + NADP+ <=> L-Aspartate 4-semialdehyde + NADPH + H+ (R01775, EC 1.1.1.3). Catalysed by homoserine dehydrogenase: IGS75_09050.
4) L-Homoserine => O-Phospho-L-homoserine. ATP + L-Homoserine <=> ADP + O-Phospho-L-homoserine (R01771, EC 2.7.1.39). Catalysed by homoserine kinase type II: IGS75_01080.
5) O-Phospho-L-homoserine => L-Threonine. O-Phospho-L-homoserine + H2O <=> L-Threonine + Orthophosphate (R01466, EC 4.2.3.1). Catalysed by threonine synthase: IGS75_10735.

Serine biosynthesis, glycerate-3P => serine (module M00020, complete in this genome):
1) 3-Phospho-D-glycerate <=> 3-Phosphonooxypyruvate. 3-Phospho-D-glycerate + NAD+ <=> 3-Phosphonooxypyruvate + NADH + H+ (R01513, EC 1.1.1.95). Catalysed by D-3-phosphoglycerate dehydrogenase / 2-oxoglutarate reductase: serA (IGS75_00335).
2) 3-Phosphonooxypyruvate <=> O-Phospho-L-serine. O-Phospho-L-serine + 2-Oxoglutarate <=> 3-Phosphonooxypyruvate + L-Glutamate (R04173, EC 2.6.1.52). Catalysed by phosphoserine aminotransferase: IGS75_08425.
3) O-Phospho-L-serine => L-Serine. O-Phospho-L-serine + H2O <=> L-Serine + Orthophosphate (R00582, EC 3.1.3.3). Catalysed by phosphoserine phosphatase: serB (IGS75_06090).

Glycine cleavage system (module M00621, complete in this genome):
1) Glycine + Lipoylprotein <=> [Protein]-S8-aminomethyldihydrolipoyllysine + CO2 (R03425, EC 1.4.4.2). Catalysed by glycine cleavage system P protein (glycine dehydrogenase): gcvP (IGS75_06150).
2) [Protein]-S8-aminomethyldihydrolipoyllysine + Tetrahydrofolate <=> Dihydrolipoylprotein + 5,10-Methylenetetrahydrofolate + Ammonia (R04125, EC 2.1.2.10). Catalysed by glycine cleavage system T protein (aminomethyltransferase): gcvT (IGS75_06140).
3) Dihydrolipoylprotein => Lipoylprotein. Dihydrolipoylprotein + NAD+ <=> Lipoylprotein + NADH + H+ (R03815, EC 1.8.1.4). Catalysed by dihydrolipoyl dehydrogenase: lpdA (IGS75_12935).
4) From the substrate of step 2: Glycine + Tetrahydrofolate => Ammonia + 5,10-Methylenetetrahydrofolate. Glycine + Tetrahydrofolate + NAD+ <=> 5,10-Methylenetetrahydrofolate + Ammonia + CO2 + NADH + H+ (R01221, EC 1.4.1.27). Catalysed by glycine cleavage system P protein (glycine dehydrogenase): gcvP; dihydrolipoyl dehydrogenase: lpdA; glycine cleavage system T protein (aminomethyltransferase): gcvT; glycine cleavage system H protein: gcvH (IGS75_06145).

Further reactions:
  Glycine <=> L-Serine. 5,10-Methylenetetrahydrofolate + Glycine + H2O <=> Tetrahydrofolate + L-Serine (R00945, EC 2.1.2.1). Catalysed by glycine hydroxymethyltransferase: IGS75_13030.
  L-Serine => Pyruvate. L-Serine <=> Pyruvate + Ammonia (R00220, EC 4.3.1.17, 4.3.1.19). Catalysed by L-serine dehydratase: IGS75_04580; threonine dehydratase: IGS75_02125.
  L-Threonine <=> Glycine. L-Threonine <=> Glycine + Acetaldehyde (R00751, EC 4.1.2.48). Catalysed by threonine aldolase: IGS75_04575.
  Glycine => 5-Aminolevulinate. Succinyl-CoA + Glycine <=> 5-Aminolevulinate + CoA + CO2 (R00830, EC 2.3.1.37). Catalysed by 5-aminolevulinate synthase: hemA (IGS75_09575).
  Glycine <=> L-Allothreonine. L-Allothreonine <=> Glycine + Acetaldehyde (R06171, EC 4.1.2.48). Catalysed by threonine aldolase: IGS75_04575.
  L-Allothreonine => L-2-Amino-3-oxobutanoic acid. L-Allothreonine + NADP+ <=> L-2-Amino-3-oxobutanoic acid + NADPH + H+ (R10851, EC 1.1.1.381). Catalysed by 3-hydroxy acid dehydrogenase / malonic semialdehyde reductase: IGS75_08485.
  L-Threonine => 2-Oxobutanoate. L-Threonine <=> 2-Oxobutanoate + Ammonia (R00996, EC 4.3.1.19). Catalysed by threonine dehydratase: IGS75_02125.
  L-Serine => Phosphatidylserine. CDP-diacylglycerol + L-Serine <=> CMP + Phosphatidylserine (R01800, EC 2.7.8.8). Catalysed by CDP-diacylglycerol---serine O-phosphatidyltransferase: IGS75_01930.
  L-Serine => L-Tryptophan. L-Serine + Indoleglycerol phosphate <=> L-Tryptophan + D-Glyceraldehyde 3-phosphate + H2O (R02722, EC 4.2.1.20). Catalysed by tryptophan synthase alpha chain: IGS75_06620; tryptophan synthase beta chain: trpB (IGS75_06615).
  D-Glycerate <=> Hydroxypyruvate. D-Glycerate + NAD+ <=> Hydroxypyruvate + NADH + H+ (R01388, EC 1.1.1.81). Catalysed by glyoxylate/hydroxypyruvate reductase: IGS75_07125.
  D-Glycerate <=> Hydroxypyruvate. D-Glycerate + NADP+ <=> Hydroxypyruvate + NADPH + H+ (R01392, EC 1.1.1.79, 1.1.1.81). Catalysed by glyoxylate/hydroxypyruvate reductase: IGS75_07125.
  2-Phospho-D-glycerate <=> 3-Phospho-D-glycerate (R01518, EC 5.4.2.12). Catalysed by 2,3-bisphosphoglycerate-independent phosphoglycerate mutase: IGS75_02150.

Modules complete in this genome:
  Serine biosynthesis, glycerate-3P => serine (M00020)
  Threonine biosynthesis, aspartate => homoserine => threonine (M00018)
  Glycine cleavage system (M00621)
